XMP biosynthesis via de novo pathway in Streptomyces clavuligerus

Class: Purine metabolism. Proteins placed by automatic annotation (unreviewed entries).

Sub-pathway: XMP from IMP
Step 1 of 1: IMP dehydrogenase (EC 1.1.1.205). Genes: guaB2 (SCLAV_3701, B5GYV3)
  IMP + NAD(+) + H2O = XMP + NADH + H(+) [RHEA:11708]
